Organism: Geodermatophilus obscurus. Proteins placed by automatic annotation (unreviewed entries).

Other members. Genes: SAMN05660359_00753 (A0A1I5DFX9)

Pathway: protein glycosylation (protein modification) in Geodermatophilus obscurus.
